# Taurine and hypotaurine metabolism - Athene noctua (little owl)
KEGG pathway anoc00430
Organism: Athene noctua (little owl) (Eukaryotes > Animals > Birds > Strigiformes)
The steps and any description are KEGG's general ones. This genome's genes are matched to them by orthology.
Only part of this genome's gene assignments is listed here.
Class: Metabolism > Metabolism of other amino acids

## Reactions
  L-Cysteate => Taurine. L-Cysteate <=> Taurine + CO2 (R01682, EC 4.1.1.15). Catalysed by glutamate decarboxylase: GAD2 (141957889), GAD1 (141962492).
  Taurine => 5-L-Glutamyl-taurine. (5-L-Glutamyl)-peptide + Taurine <=> Peptide + 5-L-Glutamyl-taurine (R01687, EC 2.3.2.2). Catalysed by gamma-glutamyltranspeptidase / glutathione hydrolase: GGT7 (141966910); gamma-glutamyltranspeptidase / glutathione hydrolase / leukotriene-C4 hydrolase: GGT1 (141967443), GGT5 (141967499).
  3-Sulfino-L-alanine => Hypotaurine. 3-Sulfino-L-alanine <=> Hypotaurine + CO2 (R02466, EC 4.1.1.15). Catalysed by glutamate decarboxylase: GAD2, GAD1.
  Hypotaurine => Taurine. Hypotaurine + NADPH + H+ + Oxygen <=> Taurine + NADP+ + H2O (R12959, EC 1.8.1.-). Catalysed by dimethylaniline monooxygenase (N-oxide forming) / hypotaurine monooxygenase: 141960785.
